DTTP biosynthesis in Rhinopithecus roxellana

Class: Pyrimidine metabolism. Proteins placed by automatic annotation (unreviewed entries).

Member: thymidylate synthase (EC 2.1.1.45). Genes: TYMS (A0A2K6PR54)
  dUMP + (6R)-5,10-methylene-5,6,7,8-tetrahydrofolate = 7,8-dihydrofolate + dTMP [RHEA:12104]
Other members. Genes: TYMS (A0A2K6PR41)
